Organism: Mus musculus (translated from human by orthology)
Evidence: text mining, prediction, high-throughput screens or automatic expansion of pathway diagrams; not curated as such by hand

Text-mined or predicted regulation:
Transcription factors without a cited paper, each regulates transcription of [this gene product]: Ctcf, Stat1 [PAZAR, DoRothEA confidence D]

Target: Trgv4
Identifier: A0A0B4J1J8